5-phospho-alpha-D-ribose 1-diphosphate biosynthesis in Paenibacillus curdlanolyticus YK9

Class: Metabolic intermediate biosynthesis. Proteins placed by automatic annotation (unreviewed entries).

Sub-pathway: 5-phospho-alpha-D-ribose 1-diphosphate from D-ribose 5-phosphate (route I)
Step 1 of 1: ribose-phosphate diphosphokinase (EC 2.7.6.1). Genes: prs (PaecuDRAFT_3614, E0IDB2)
  D-ribose 5-phosphate + ATP = 5-phospho-alpha-D-ribose 1-diphosphate + AMP + H(+) [RHEA:15609]

Not placed at a step:
Member: phosphopentomutase (EC 5.4.2.7). Genes: deoB (PaecuDRAFT_3348, E0ICF9)
  2-deoxy-alpha-D-ribose 1-phosphate = 2-deoxy-D-ribose 5-phosphate [RHEA:27658]
  alpha-D-ribose 1-phosphate = D-ribose 5-phosphate [RHEA:18793]
